Organism: Vibrio xiamenensis. Proteins placed by automatic annotation (unreviewed entries).

Other members. Genes: purR (SAMN04488136_10774, A0A1G7Z992)

Pathway: purine nucleotide biosynthesis (purine metabolism) in Vibrio xiamenensis.
